Urea degradation in Trebonia kvetii

Class: Nitrogen metabolism. Proteins placed by automatic annotation (unreviewed entries).

Sub-pathway: CO(2) and NH(3) from urea (urease route)
Step 1 of 1: urease (EC 3.5.1.5). Genes: ureC (EAS64_00735, A0A6P2C3P2), ureA (EAS64_00725, A0A6P2C493), ureB (EAS64_00730, A0A6P2C7H3)
  urea + 2 H2O + H(+) = hydrogencarbonate + 2 NH4(+) [RHEA:20557]
